Pathway: Biosynthesis of various plant secondary metabolites - Pseudoduganella lutea
KEGG pathway plue00999
Organism: Pseudoduganella lutea (Prokaryotes > Bacteria > Betaproteobacteria > Pseudoduganella)
Projected from a reference pathway through KEGG orthologs, so not all of it need apply to this organism.
Only part of this genome's gene assignments is listed here.
Class: Metabolism > Biosynthesis of other secondary metabolites

Reactions
* cis-beta-D-Glucosyl-2-hydroxycinnamate => cis-2-Hydroxycinnamate. cis-beta-D-Glucosyl-2-hydroxycinnamate + H2O <=> cis-2-Hydroxycinnamate + D-Glucose (R04998, EC 3.2.1.21). Catalysed by beta-glucosidase: EWM63_01685, EWM63_01940, EWM63_15465, EWM63_21145, EWM63_30720; beta-glucosidase: EWM63_03155, EWM63_18450.
